Gut microbiome atlas model msp_1227c: Pentose and glucuronate interconversions
Organism: Libanicoccus massiliensis (metagenomic species pangenome msp_1227c)
5 reactions.
The model file names no subsystems; reactions are grouped by the subsystem or pathway that their identifiers have in BiGG, VMH, KEGG or MetaCyc, so a group may be only a fragment of its pathway.

1. UTP:alpha-D-glucose-1-phosphate uridylyltransferase (rxn00213), EC 2.7.7.9
   UTP + Glucose-1-phosphate ⇌ PPi + UDP-glucose  (cytosol)

2. D-xylose:NADP+ 1-oxidoreductase (rxn01042), EC 1.1.1.179
   NADP + Xylose ⇌ NADPH + H+ + D-Xylonolactone  (cytosol)

3. D-Altronate hydro-lyase (rxn01122), EC 4.2.1.7
   D-Altronate → H2O + 2-keto-3-deoxygluconate  (cytosol)

4. 2-Dehydro-3-deoxy-D-gluconate:NAD+ 5-oxidoreductase (rxn01124), EC 1.1.1.125, 1.1.1.127
   NADH + H+ + 2,5-Diketo-3-deoxy-D-gluconate → NAD + 2-keto-3-deoxygluconate  (cytosol)

5. D-Altronate:NAD+ 3-oxidoreductase (rxn01857), EC 1.1.1.58
   NAD + D-Altronate ⇌ NADH + H+ + D-Tagaturonate  (cytosol)